Asparagine biosynthesis in Aminipila luticellarii JN-18

Genome GCF_004103735.1 (Clostridia); 1 of 2 orthologous groups present.

- AsnA, Asparagine synthetase A (COG2502; EC 6.3.1.1): EQM06_RS07880 (WP_128745812.1, 336 aa)
  L-aspartate + NH4(+) + ATP = L-asparagine + AMP + diphosphate + H(+)
Not found in this genome: AsnB (COG0367)
